Cobalamine/B12 biosynthesis in Candidatus Pelagibacter IMCC9063

Genome GCF_000195085.1 (Alphaproteobacteria); 1 of 24 orthologous groups present.

- CobT2, Cobalamin biosynthesis cobaltochelatase CobT subunit (COG4547; EC 6.6.1.2): SAR11G3_RS00725 (WP_013694800.1, 591 aa)
  hydrogenobyrinate a,c-diamide + Co(2+) + ATP + H2O = cob(II)yrinate a,c diamide + ADP + phosphate + 5 H(+)
Not found in this genome: CysG (COG0007), CobF (COG2243), CobJ (COG1010), CobM (COG2875), CobK (COG2099), CobL (COG2241), CobL (COG2242), CobH (COG2082), CobB (COG1797), CobN (COG1429), BtuR (COG2109), PduO (COG2096), CobQ (COG1492), CbiB (COG1270), CobY (COG2266), CobU (COG2087), CobS (COG0368), CbiK (COG4822), SirB (COG2138), CbiG (COG2073), CbiD (COG1903), CobT (COG2038), CbiZ (COG1865)
